# Tspear
Organism: Mus musculus (translated from human by orthology)
Evidence: text mining, prediction, high-throughput screens or automatic expansion of pathway diagrams; not curated as such by hand
Identifier: J3S6Y1
Protein name: Thrombospondin-type laminin G domain and EAR repeat-containing protein

Text-mined or predicted regulation:
Fos (Protein c-Fos) regulates transcription of Tspear [PAZAR, DoRothEA confidence D; PMID 20139302]
Transcription factors without a cited paper, each regulates transcription of Tspear: Cebpa, Ctcf, E2f1, Egr1, Esr1, Foxa1, Gata3, Hnf4a, Stat1, Tfap2c, Tp53, Znf263 [PAZAR, DoRothEA confidence D]; Ctbp2, Suz12 [ENCODE-proximal]; Nr5a2, Tgif2 [ReMap, DoRothEA confidence D]